MapMan bin: RNA processing > pre-mRNA splicing > U2-type-intron-specific major spliceosome > U2 small nuclear ribonucleoprotein particle (snRNP) > pre-mRNA splicing factor (SPF31)
Species: Punica granatum
Database: MapMan bin assignment (PLAZA 5.0)
Identifier: 16.2.1.2.7
Parent bin: RNA processing > pre-mRNA splicing > U2-type-intron-specific major spliceosome > U2 small nuclear ribonucleoprotein particle (snRNP)

Genes assigned to this bin (1):
- PGR119G0969
